Aminoacyl-tRNA biosynthesis - Contarinia nasturtii (swede midge)
KEGG pathway cns00970
Organism: Contarinia nasturtii (swede midge) (Eukaryotes > Animals > Insects > Diptera)
Genes are placed on KEGG's reference pathway by orthology. The organism may not use every step.
Class: Genetic Information Processing > Translation

Reactions
* L-Tyrosine => L-Tyrosyl-tRNA(Tyr). ATP + L-Tyrosine + tRNA(Tyr) <=> AMP + Diphosphate + L-Tyrosyl-tRNA(Tyr) (R02918, EC 6.1.1.1). Catalysed by tyrosyl-tRNA synthetase: TyrRS-m (116342013), TyrRS (116342800).
* L-Alanine => L-Alanyl-tRNA. ATP + L-Alanine + tRNA(Ala) <=> AMP + Diphosphate + L-Alanyl-tRNA (R03038, EC 6.1.1.7). Catalysed by alanyl-tRNA synthetase: AlaRS-m (116338705), AlaRS (116341777).
* L-Arginine => L-Arginyl-tRNA(Arg). ATP + L-Arginine + tRNA(Arg) <=> AMP + Diphosphate + L-Arginyl-tRNA(Arg) (R03646, EC 6.1.1.19). Catalysed by arginyl-tRNA synthetase: ArgRS-m (116339586), ArgRS (116342330).
* L-Asparagine => L-Asparaginyl-tRNA(Asn). ATP + L-Asparagine + tRNA(Asn) <=> AMP + Diphosphate + L-Asparaginyl-tRNA(Asn) (R03648, EC 6.1.1.22). Catalysed by asparaginyl-tRNA synthetase: AsnRS-m (116341625), AsnRS (116342325).
* L-Asparaginyl-tRNA(Asn) => L-Aspartyl-tRNA(Asn). L-Asparaginyl-tRNA(Asn) + L-Glutamate + Orthophosphate + ADP <=> L-Aspartyl-tRNA(Asn) + L-Glutamine + ATP + H2O (R04212, EC 6.3.5.6). Catalysed by aspartyl-tRNA(Asn)/glutamyl-tRNA(Gln) amidotransferase subunit A: GatA (116347133); aspartyl-tRNA(Asn)/glutamyl-tRNA(Gln) amidotransferase subunit B: GatB (116338752); aspartyl-tRNA(Asn)/glutamyl-tRNA(Gln) amidotransferase subunit C: GatC (116339884).
* L-Cysteine => L-Cysteinyl-tRNA(Cys). ATP + L-Cysteine + tRNA(Cys) <=> AMP + Diphosphate + L-Cysteinyl-tRNA(Cys) (R03650, EC 6.1.1.16). Catalysed by cysteinyl-tRNA synthetase: CysRS-m (116336796), CysRS (116345386).
* L-Glutamine => Glutaminyl-tRNA. ATP + L-Glutamine + tRNA(Gln) <=> AMP + Diphosphate + Glutaminyl-tRNA (R03652, EC 6.1.1.18). Catalysed by glutaminyl-tRNA synthetase: GlnRS (116339819).
* Glutaminyl-tRNA => L-Glutamyl-tRNA(Gln). Glutaminyl-tRNA + L-Glutamate + Orthophosphate + ADP <=> L-Glutamyl-tRNA(Gln) + L-Glutamine + ATP + H2O (R03905, EC 6.3.5.7). Catalysed by aspartyl-tRNA(Asn)/glutamyl-tRNA(Gln) amidotransferase subunit A: GatA; aspartyl-tRNA(Asn)/glutamyl-tRNA(Gln) amidotransferase subunit B: GatB; aspartyl-tRNA(Asn)/glutamyl-tRNA(Gln) amidotransferase subunit C: GatC.
* Glycine => Glycyl-tRNA(Gly). ATP + Glycine + tRNA(Gly) <=> AMP + Diphosphate + Glycyl-tRNA(Gly) (R03654, EC 6.1.1.14). Catalysed by glycyl-tRNA synthetase: 116338056, GlyRS (116342805).
* L-Histidine => L-Histidyl-tRNA(His). ATP + L-Histidine + tRNA(His) <=> AMP + Diphosphate + L-Histidyl-tRNA(His) (R03655, EC 6.1.1.21). Catalysed by histidyl-tRNA synthetase: 116340716, 116341012.
* L-Isoleucine => L-Isoleucyl-tRNA(Ile). ATP + L-Isoleucine + tRNA(Ile) <=> AMP + Diphosphate + L-Isoleucyl-tRNA(Ile) (R03656, EC 6.1.1.5). Catalysed by isoleucyl-tRNA synthetase: IleRS (116340964), 116351106.
* L-Leucine => L-Leucyl-tRNA. ATP + L-Leucine + tRNA(Leu) <=> AMP + Diphosphate + L-Leucyl-tRNA (R03657, EC 6.1.1.4). Catalysed by leucyl-tRNA synthetase: LeuRS (116337054), LeuRS-m (116349883).
* L-Lysine => L-Lysyl-tRNA. ATP + L-Lysine + tRNA(Lys) <=> AMP + Diphosphate + L-Lysyl-tRNA (R03658, EC 6.1.1.6). Catalysed by lysyl-tRNA synthetase, class II: 116344720, 116344823.
* L-Methionine => L-Methionyl-tRNA. ATP + L-Methionine + tRNA(Met) <=> AMP + Diphosphate + L-Methionyl-tRNA (R03659, EC 6.1.1.10). Catalysed by methionyl-tRNA synthetase: MetRS (116339178), MetRS-m (116342807).
* L-Methionyl-tRNA + 10-Formyltetrahydrofolate <=> Tetrahydrofolate + N-Formylmethionyl-tRNA (R03940, EC 2.1.2.9). Catalysed by methionyl-tRNA formyltransferase: 116347160.
* L-Phenylalanine => L-Phenylalanyl-tRNA(Phe). ATP + L-Phenylalanine + tRNA(Phe) <=> AMP + Diphosphate + L-Phenylalanyl-tRNA(Phe) (R03660, EC 6.1.1.20). Catalysed by phenylalanyl-tRNA synthetase alpha chain: alpha-PheRS (116338820), 116342780, PheRS-m (116342841); phenylalanyl-tRNA synthetase beta chain: beta-PheRS (116348357).
* L-Proline => L-Prolyl-tRNA(Pro). ATP + L-Proline + tRNA(Pro) <=> AMP + Diphosphate + L-Prolyl-tRNA(Pro) (R03661, EC 6.1.1.15). Catalysed by prolyl-tRNA synthetase: ProRS-m (116347386); bifunctional glutamyl/prolyl-tRNA synthetase: GluProRS (116337136).
* L-Serine => L-Seryl-tRNA(Ser). ATP + L-Serine + tRNA(Ser) <=> AMP + Diphosphate + L-Seryl-tRNA(Ser) (R03662, EC 6.1.1.11). Catalysed by seryl-tRNA synthetase: Slimp (116339066), SerRS-m (116339270), 116351298, SerRS (116343254).
* L-Threonine => L-Threonyl-tRNA(Thr). ATP + L-Threonine + tRNA(Thr) <=> AMP + Diphosphate + L-Threonyl-tRNA(Thr) (R03663, EC 6.1.1.3). Catalysed by threonyl-tRNA synthetase: ThrRS (116349375).
* L-Tryptophan => L-Tryptophanyl-tRNA(Trp). ATP + L-Tryptophan + tRNA(Trp) <=> AMP + Diphosphate + L-Tryptophanyl-tRNA(Trp) (R03664, EC 6.1.1.2). Catalysed by tryptophanyl-tRNA synthetase: TrpRS-m (116346547), TrpRS (116352055).
* L-Valine => L-Valyl-tRNA(Val). ATP + L-Valine + tRNA(Val) <=> AMP + Diphosphate + L-Valyl-tRNA(Val) (R03665, EC 6.1.1.9). Catalysed by valyl-tRNA synthetase: ValRS (116344714), ValRS-m (116351835).
* L-Aspartate => L-Aspartyl-tRNA(Asp). tRNA(Asp) + L-Aspartate + ATP <=> L-Aspartyl-tRNA(Asp) + Diphosphate + AMP (R05577, EC 6.1.1.12). Catalysed by aspartyl-tRNA synthetase: AspRS-m (116340835); aspartyl-tRNA synthetase: AspRS (116336618).
* L-Glutamate => L-Glutamyl-tRNA(Glu). tRNA(Glu) + L-Glutamate + ATP <=> L-Glutamyl-tRNA(Glu) + Diphosphate + AMP (R05578, EC 6.1.1.17). Catalysed by glutamyl-tRNA synthetase: 116342678, 116342679; bifunctional glutamyl/prolyl-tRNA synthetase: GluProRS.
* L-Serine => L-Seryl-tRNA(Sec). ATP + L-Serine + tRNA(Sec) <=> AMP + Diphosphate + L-Seryl-tRNA(Sec) (R08218, EC 6.1.1.11). Catalysed by seryl-tRNA synthetase: Slimp, SerRS-m, 116351298, SerRS.
